Glycogen biosynthesis in Ascochyta rabiei

Class: Glycan biosynthesis. Proteins placed by automatic annotation (unreviewed entries).

Member: glycogen(starch) synthase (EC 2.4.1.11). Genes: ST47_g905 (A0A163LN19)
  [(1->4)-alpha-D-glucosyl](n) + UDP-alpha-D-glucose = [(1->4)-alpha-D-glucosyl](n+1) + UDP + H(+) [RHEA:18549]
Other members. Genes: ST47_g9277 (A0A162XV74), ST47_g8028 (A0A162ZUP0)
